L-proline biosynthesis in Amycolatopsis thailandensis

Class: Amino-acid biosynthesis. Proteins placed by automatic annotation (unreviewed entries).

Sub-pathway: L-glutamate 5-semialdehyde from L-glutamate
Step 1 of 2: glutamate 5-kinase (EC 2.7.2.11). Genes: proB (CFP71_31315, A0A229RRB5)
  L-glutamate + ATP = L-glutamyl 5-phosphate + ADP [RHEA:14877]

Sub-pathway: L-proline from L-glutamate 5-semialdehyde
Step 1 of 1: pyrroline-5-carboxylate reductase (EC 1.5.1.2). Genes: proC (CFP71_37150, A0A229RI22)
  L-proline + NADP(+) = (S)-1-pyrroline-5-carboxylate + NADPH + 2 H(+) [RHEA:14109]
  L-proline + NAD(+) = (S)-1-pyrroline-5-carboxylate + NADH + 2 H(+) [RHEA:14105]

Not placed at a step:
Other members. Genes: rocD (CFP71_22845, A0A229S1Q3)
